Complex: Predicted complex EVL-NAPRT
Organism: Homo sapiens
Complex Portal accession: CPX-22374

Components:
1. NAPRT (Nicotinate phosphoribosyltransferase, UniProt Q6XQN6)
2. EVL (Ena/VASP-like protein, UniProt Q9UI08)

hu.MAP: huMAP3_00180.1
Evidence: machine learning method evidence used in automatic assertion (ECO:0008004)